AT5G64220 targets
Arabidopsis thaliana, PlantRegMap

Targets with a motif in open or footprinted chromatin (367):
EYA, AP4.3A, ALG3, AT2G43560, AT1G53790, AT4G36660, MIR472, AT5G42410, AT3G56020, AT4G26810, TCL2, AT1G02270, AGC2-1, PIP5K6, IBR10, OVA4, XTH26, AT3G51950, CDC27a, IAA19, AT1G34315, AT5G63830, RHL41, AT1G53800, TGA4,
EXO70H7, AT3G61829, NPSN12, NUDT18, AT5G13810, G6PD6, EMB3010, AT1G79290, AT5G53310, AOX2, MED19A, AT1G06810, AT1G65080, MEKK1, AT2G42420, AT1G21610, AT3G56120, AT3G55690, AT2G40770, AT5G23700, AT5G01710, AT1G73320, AT3G26440, AT3G50790, RDM4,
AT1G78840, TAFII21, AT1G04501, AT2G45590, AT3G04890, STV1, AT5G08750, EXO70B2, AT1G56670, AT1G75210, AGP1, AT1G08170, AT4G04940, AT4G27270, c-NAD-MDH1, RIE1, FUT8, AT1G75180, AT2G45260, AT3G27180, NAC062, AT1G27520, SNRK2.2, PDF2, PP2A-4,
DOT1, AT3G50190, AT5G51540, AT3G12685, EXPA11, AT4G22000, MTO3, AT1G03935, AT5G36925, GCP1, RTFL12, UBC9, GUT15, AT2G35460, TPX1, AT1G14550, OASA1, AT4G32530, AT1G56612, LSM1B, ATXR2, PDE338, AT1G01355, EM1, ARF18,
CDS5, HSP17.6A, AT3G16700, PPT2, AT3G60180, AT5G42470, AT1G07310, UGT76E12, AT2G23171, AT3G57930, CDPK6, PAB6, SMZ, AT1G73875, AT2G20835, AT4G36945, AT2G14045, AT2G25830, AT2G35880, AT1G10590, AT2G45161, SDG40, AT2G02570, SYN1, AT3G04250,
AT3G17890, AT4G30990, AT1G03502, ALIS5, AT5G38220, AT5G12980, AT1G28760, AT3G11810, AT4G34910, VOZ2, AT1G17340, AT3G22450, AT3G66654, MKK4, AT1G21420, AT1G17145, PGSIP2, RHL2, AT3G62260, BEH4, AT1G04500, AT4G26582, GEA6, EX2, AT1G64700,
AT1G66900, AT5G17000, AT5G64600, AT3G01560, CKL2, ABCB26, AT4G26580, AT1G11110, AT5G12040, AT1G70600, AT1G75200, PA2, CLC-F, AGP15, PHB1, AT3G23750, AT2G45850, AT2G46060, AT1G01870, AT2G45100, AT4G30390, VMA10, UBC10, AT5G04860, AT2G18900,
AT2G20350, RPL4, AT5G48655, FUS9, AT3G55160, AT5G46910, AT1G70150, CKL13, DRM3, ATERDJ2B, AT1G31710, AT1G19400, AT3G16710, ARO4, MTM1, PIRL2, ATGSTF13, PLP3b, FRO3, AT4G28200, ZAP1, MTHFR1, GPAT6, AT4G29780, AT1G53760,
AT3G10860, AT1G59710, AT2G20562, AT5G55220, DPMS2, RAD4, ATAN11, XDH2, AT3G46658, AT1G73240, AT2G09990, AT4G30680, AT4G21170, AT3G14075, AT3G02070, RLP22, MAPKKK18, UAP56a, BTI2, AT5G23280, CRU3, AT5G66480, SLP1, AT2G35900, AT3G20300,
UMAMIT40, AT1G05340, AT1G54670, ELF5A-3, GLX2-4, PUM23, AT4G32600, FBA4, AT1G08410, OXA1L, AT5G19250, GSTF6, AT4G18530, AT1G02700, WRKY38, AT1G55625, RBL, AT1G54680, AT1G16450, AT1G24040, AT1G79240, AT3G51890, AT1G10865, AT4G37180, AT1G09740,
AT1G09730, GATA1, EMB2752, AT3G05060, BPS1, SNRK2.3, emb1796, AT2G35330, CAM3, AT3G14120, AT3G50835, AT1G56140, RUS2, AT5G01670, AT3G58270, AT1G14549, TCP11, SERAT1;1, CGR3, HBP1, AT2G12400, AT1G51330, PUB49, AT4G30690, AT2G17660,
HD2C, ETR1, U6-1, PP2-B2, AT5G03700, AT1G74929, AT5G54720, AT1G06210, AT5G44050, AT1G28140, AT5G02640, NDC1, AT1G70185, AMSH2, AT5G25590, ARO2, AT1G80170, HAM1, AT3G01400, AT5G02815, AT3G26950, SAT32, RAB8, AT3G46668, AT1G59910,
AT1G17090, ALA3, AT1G12290, AT5G04960, AT2G24960, ERF10, AT5G40340, APPR6, AT5G10190, BPS3, AT1G24050, AT1G69485, ESP3, AT3G17030, LBA1, IQD23, AT3G10300, FdC1, AT1G77370, AT1G06450, TNO1, AT2G44770, AT3G22470, AT5G64220, AT2G23120,
BLOS1, IOS1, AT3G53611, AT5G01712, PPD1, AT1G26750, AT5G47700, AT3G03150, AT2G32200, BUG22, AT3G12320, AT5G55210, AT2G32190, AT5G64130, AT2G33320, AT3G05070, AT1G26740, AT3G24040, AT3G61540, AT1G08400, GPAT4, UGT85A4, GH3.3, ADF6, EIP9,
AT3G61827, PTAC12, GEM, AT1G77400, AT1G06200, AT2G44360, TSPO, AT1G17620, AT1G34150, AT1G03506, AT1G24256, AT2G24360, AT3G19540, MRH2, AT2G23118, AT3G28720, AT2G02061
